Ubiquinone and other terpenoid-quinone biosynthesis in unclassified Lachnospiraceae (metagenomic species pangenome msp_0688)
Subsystem of Gut microbiome atlas model msp_0688, a genome-scale metabolic model of unclassified Lachnospiraceae (metagenomic species pangenome msp_0688). It holds 6 reactions.
The model file names no subsystems; reactions are grouped by the subsystem or pathway that their identifiers have in BiGG, VMH, KEGG or MetaCyc, so a group may be only a fragment of its pathway.

reaction | equation | compartment | EC | gene rule | PMID
rxn00527: L-Tyrosine:2-oxoglutarate aminotransferase | 2-Oxoglutarate + L-Tyrosine <-> L-Glutamate + p-hydroxyphenylpyruvate | cytosol | 2.6.1.1, 2.6.1.1, 2.6.1.9, 2.6.1.5, 2.6.1.57, 2.6.1.9 | - | -
rxn03397 | S-Adenosyl-L-methionine + 2-Octaprenyl-6-methoxy-1,4-benzoquinone -> S-Adenosyl-homocysteine + H+ + 2-Octaprenyl-3-methyl-6-methoxy-1,4-benzoquinone | cytosol | 2.1.1.- | - | -
rxn04674 | S-Adenosyl-L-methionine + Demethylphylloquinone -> S-Adenosyl-homocysteine + H+ + Vitamin K1 | cytosol | 2.1.1.- | - | -
rxn06831: s-adenosylmethione:2-demethylmenaquinol methyltransferase | S-Adenosyl-L-methionine + H+ + 2dmmq7 -> S-Adenosyl-homocysteine + mql7 | cytosol | 2.1.1.- | - | -
rxn11702: 2-succinyl-5-enolpyruvyl-6-hydroxy-3-cyclohexene-1-carboxylate | 2-Oxoglutarate + H+ + Isochorismate -> CO2 + 2-Succinyl-5-enolpyruvyl-6-hydroxy-3-cyclohexene-1-carboxylate | cytosol | 2.2.1.9 | - | -
rxn11703: 2-succinyl-6-hydroxy-2,4-cyclohexadiene-1-carboxylate synthase | 2-Succinyl-5-enolpyruvyl-6-hydroxy-3-cyclohexene-1-carboxylate -> Pyruvate + SHCHC | cytosol | 4.2.99.20 | - | -